Target: BARHL1
Organism: Homo sapiens
Evidence: text mining, prediction, high-throughput screens or automatic expansion of pathway diagrams; not curated as such by hand
Identifier: Q9BZE3
Protein name: BarH-like 1 homeobox protein

Text-mined or predicted regulation:
- Transcription factors without a cited paper, each regulates transcription of BARHL1: ATF4, CBX2, PCGF2 [ReMap, DoRothEA confidence D]; CTBP2, SUZ12, TCF12 [ENCODE-proximal]; CTCF, E2F4, EGR1, ETS1, SOX2, TFAP2C [PAZAR, DoRothEA confidence D]; REST [ENCODE-proximal, HOCOMOCO, JASPAR, ReMap, DoRothEA confidence C]